A KEGG organism pathway
Organism: Microbacterium terricola (Prokaryotes > Bacteria > Actinomycetota > Microbacterium)
Projected from a reference pathway through KEGG orthologs, so not all of it need apply to this organism.
Only part of this genome's gene assignments is listed here.

Reactions:
  4-Chlorocatechol => 5-Chloro-2-hydroxymuconic semialdehyde. 4-Chlorocatechol + Oxygen <=> 5-Chloro-2-hydroxymuconic semialdehyde (R05406, EC 1.13.11.2). Catalysed by catechol 2,3-dioxygenase: OAU46_01340; catechol 2,3-dioxygenase: OAU46_14060.

This pathway is Chlorocyclohexane and chlorobenzene degradation - Microbacterium terricola.
KEGG pathway mtec00361
Class: Metabolism > Xenobiotics biodegradation and metabolism
